Organism: Trochodendron aralioides
Source: MapMan bin assignment (PLAZA 5.0)

Genes assigned to this bin (2):
- TAR371G0646
- TAR376G0407

MapMan bin: RNA biosynthesis > DNA-dependent RNA polymerase (Pol) complexes > Pol III catalytic components > subunit 2
Identifier: 15.1.3.2
Parent bin: RNA biosynthesis > DNA-dependent RNA polymerase (Pol) complexes > Pol III catalytic components
